ABC transporters - Xenorhabdus taiwanensis
KEGG pathway xta02010
Organism: Xenorhabdus taiwanensis (Prokaryotes > Bacteria > Enterobacteria > Xenorhabdus)
Derived from the reference map by orthology, which does not show that the pathway is active here.
Only part of this genome's gene assignments is listed here.
Class: Environmental Information Processing > Membrane transport

The ATP-binding cassette (ABC) transporters form one of the largest known protein families, and are widespread in bacteria, archaea, and eukaryotes. They couple ATP hydrolysis to active transport of a wide variety of substrates such as ions, sugars, lipids, sterols, peptides, proteins, and drugs. The structure of a prokaryotic ABC transporter usually consists of three components; typically two integral membrane proteins each having six transmembrane segments, two peripheral proteins that bind and hydrolyze ATP, and a periplasmic (or lipoprotein) substrate-binding protein. Many of the genes for the three components form operons as in fact observed in many bacterial and archaeal genomes. On the other hand, in a typical eukaryotic ABC transporter, the membrane spanning protein and the ATP-binding protein are fused, forming a multi-domain protein with the membrane-spanning domain (MSD) and the nucleotide-binding domain (NBD).

## Interactions and regulation (reference wiring, genes placed by orthology)
- Key: -> activation, -| inhibition, => induced expression, =| repressed expression, --- binding, -+- dissociation, ..> indirect effect, -/- lost interaction, ... state change.
- Sulfate/Thiosulfate is linked to cysT (relation type not given)
- Orthophosphate is linked to pstC (relation type not given)
- L-Arginine is linked to artM (relation type not given)
- L-Glutamate/L-Aspartate is linked to gltK (relation type not given)
- Spermidine/Putrescine is linked to the complex of potA + potB + potC + potD (relation type not given)
- L-Cystine is linked to TCT1_32640 [tcyC] (relation type not given)
- Lipopolysaccharide is linked to the complex of lptB + lptG (relation type not given)
- Maltose/Maltodextrin is linked to malE (relation type not given)
- D-Methionine is linked to the complex of metN + TCT1_30840 [metI] (relation type not given)
- Oligopeptide is linked to the complex of oppF + oppA (relation type not given)
- Dipeptide/Heme/5-Aminolevulinate is linked to dppB (relation type not given)
- Phospholipid is linked to the complex of mlaF + mlaE (relation type not given)
- Zinc cation is linked to the complex of znuC + znuB (relation type not given)
- Fe2+/Manganese is linked to yfeB (relation type not given)
- AI-2/D-Ribose/D-Xylose is linked to rbsC (relation type not given)

## Genes
- pstC (TCT1_01210): phosphate transport system permease protein [K02037]
- cysT (TCT1_22950): sulfate/thiosulfate transport system permease protein [K02046]
- mlaF (TCT1_03770): phospholipid/cholesterol/gamma-HCH transport system ATP-binding protein [K02065]
- mlaE (TCT1_03780): phospholipid/cholesterol/gamma-HCH transport system permease protein [K02066]
- metN (TCT1_30830): D-methionine transport system ATP-binding protein [K02071]
- TCT1_30840: methionine ABC transporter permease MetI [K02072]
- lptB (TCT1_03710): lipopolysaccharide export system ATP-binding protein [K06861; EC 7.5.2.5]
- ftsE (TCT1_03210): cell division transport system ATP-binding protein [K09812]
- znuB (TCT1_16780): zinc transport system permease protein [K09816]
- znuC (TCT1_16790): zinc transport system ATP-binding protein [K09817; EC 7.2.2.20]
- artM (TCT1_12630): arginine transport system permease protein [K09998]
- gltK (TCT1_11090): glutamate/aspartate transport system permease protein [K10002]
- TCT1_32640: amino acid ABC transporter ATP-binding protein [K10010; EC 7.4.2.1]
- malE (TCT1_02730): maltose/maltodextrin transport system substrate-binding protein [K10108]
- rbsC (TCT1_00320): ribose transport system permease protein [K10440]
- oppF (TCT1_18530): oligopeptide transport system ATP-binding protein [K10823]
- potD (TCT1_32780): spermidine/putrescine transport system substrate-binding protein [K11069]
- potC (TCT1_32790): spermidine/putrescine transport system permease protein [K11070]
- potB (TCT1_32800): spermidine/putrescine transport system permease protein [K11071]
- potA (TCT1_32810): spermidine/putrescine transport system ATP-binding protein [K11072; EC 7.6.2.11]
- yfeB (TCT1_19980): manganese/iron transport system ATP-binding protein [K11607]
- lptG (TCT1_32510): lipopolysaccharide export system permease protein [K11720]
- dppB (TCT1_01630): dipeptide transport system permease protein [K12369]
- oppA (TCT1_18570): oligopeptide transport system substrate-binding protein [K15580]
- cydC (TCT1_12750): ATP-binding cassette, subfamily C, bacterial CydC [K16012]
- sapC (TCT1_19370): cationic peptide transport system permease protein [K19228]
- sapD (TCT1_19380): cationic peptide transport system ATP-binding protein [K19229]
